L-phenylalanine biosynthesis in Kushneria indalinina DSM 14324

Class: Amino-acid biosynthesis. Proteins placed by automatic annotation (unreviewed entries).

Sub-pathway: phenylpyruvate from prephenate
Step 1 of 1: prephenate dehydratase (EC 4.2.1.51); chorismate mutase (EC 5.4.99.5). Genes: C8D72_1183 (A0A3D9E0C1)
  prephenate + H(+) = 3-phenylpyruvate + CO2 + H2O [RHEA:21648]
  chorismate = prephenate [RHEA:13897]
